Organism: Arachis hypogaea

Inferred computationally, by protein orthology, from the curated rice pathway; names of forms and residue numbers follow that pathway's proteins.

Steps in order:

Step 1. ent-copalyl diphosphate synthase
Equation: geranylgeranyl diphosphate → ent-copalyl diphosphate
Takes place in: plastid stroma
Catalyst: Homologues of ent-kaurene synthase [chloroplast], ent-copalyl diphosphate synthase activity (EC 5.5.1.13)
Where:
  geranylgeranyl diphosphate = 2-trans,6-trans,10-trans-geranylgeranyl diphosphate
  ent-copalyl diphosphate = 5beta,9alpha,10alpha-labda-8(20),13-dien-15-yl diphosphate
  Homologues of ent-kaurene synthase = any of LOC112696212, LOC112756347, LOC112791136, LOC112756444, LOC112720124, LOC112696215
Followed by: step 2

Step 2. Ent-kaurene synthase
Equation: ent-copalyl diphosphate [plastid stroma] → PPi [chloroplast] + ent-kaur-16-ene [plastid stroma]
Catalyst: Homologues of ent-kaurene synthase [chloroplast], ent-kaurene synthase activity (EC 4.2.3.19)
Where:
  ent-kaur-16-ene = ent-kaurene

Members (8): LOC112696212, LOC112696215, LOC112702964, LOC112720124, LOC112756347, LOC112756444, LOC112771489, LOC112791136

Name of the pathway: Ent-kaurene biosynthesis
Plant Reactome R-AHY-1119348; GO: ent-kaurene biosynthetic process (GO:0033332)

Part of: Secondary metabolism